Organism: Paraburkholderia silviterrae. Proteins placed by automatic annotation (unreviewed entries).

Member: dTDP-4-dehydrorhamnose 3,5-epimerase (EC 5.1.3.13). Genes: rfbC (EYW47_37840, A0A4R5LYI7)
  dTDP-4-dehydro-6-deoxy-alpha-D-glucose = dTDP-4-dehydro-beta-L-rhamnose [RHEA:16969]
Member: dTDP-4-dehydrorhamnose reductase (EC 1.1.1.133). Genes: rfbD (EYW47_37835, A0A4R5LYK3), EYW47_04235 (A0A4R5MDB1)
  dTDP-beta-L-rhamnose + NADP(+) = dTDP-4-dehydro-beta-L-rhamnose + NADPH + H(+) [RHEA:21796]

Pathway: dTDP-L-rhamnose biosynthesis (carbohydrate biosynthesis) in Paraburkholderia silviterrae.
